Malonyl-CoA biosynthesis in Acidovorax delafieldii 2AN

Class: Lipid metabolism. Proteins placed by automatic annotation (unreviewed entries).

Sub-pathway: malonyl-CoA from acetyl-CoA
Step 1 of 1: biotin carboxylase (EC 6.3.4.14). Genes: AcdelDRAFT_2902 (C5T7M2)
  N(6)-biotinyl-L-lysyl-[protein] + hydrogencarbonate + ATP = N(6)-carboxybiotinyl-L-lysyl-[protein] + ADP + phosphate + H(+) [RHEA:13501]
Step 1 of 1: acetyl-CoA carboxytransferase (EC 2.1.3.15). Genes: accA (AcdelDRAFT_1417, C5T3D7), accD (AcdelDRAFT_3029, C5T7Z9)
  N(6)-carboxybiotinyl-L-lysyl-[protein] + acetyl-CoA = N(6)-biotinyl-L-lysyl-[protein] + malonyl-CoA [RHEA:54728]
